Pathway: Mismatch repair - Papaver somniferum (opium poppy)
KEGG pathway psom03430
Organism: Papaver somniferum (opium poppy) (Eukaryotes > Plants > Eudicots > Poppy family)
Genes are placed on KEGG's reference pathway by orthology. The organism may not use every step.
Class: Genetic Information Processing > Replication and repair

Genes
  113283307: DNA polymerase delta catalytic subunit-like [K02327; EC 2.7.7.7]
  113356239: DNA polymerase delta catalytic subunit-like [K02327; EC 2.7.7.7]
  113307597: DNA polymerase delta small subunit-like [K02328]
  113320376: DNA polymerase delta small subunit-like [K02328]
  113273922: single-stranded DNA-binding protein, mitochondrial-like [K03111]
  113281956: single-stranded DNA-binding protein, mitochondrial-like [K03111]
  113281400: uncharacterized protein LOC113281400 isoform X1 [K03504]
  113287175: uncharacterized protein LOC113287175 isoform X1 [K03504]
  113290091: uncharacterized protein LOC113290091 isoform X1 [K03504]
  113297541: uncharacterized protein LOC113297541 isoform X1 [K03505]
  113304623: uncharacterized protein LOC113304623 [K03505]
  113320401: proliferating cell nuclear antigen [K04802]
  113341149: proliferating cell nuclear antigen [K04802]
  113306636: uncharacterized protein LOC113306636 [K07456]
  113280878: replication protein A 70 kDa DNA-binding subunit B-like [K07466]
  113297577: replication protein A 70 kDa DNA-binding subunit A-like [K07466]
  113350319: replication protein A 70 kDa DNA-binding subunit A-like [K07466]
  113306639: DNA mismatch repair protein MLH1-like isoform X1 [K08734]
  113356085: DNA mismatch repair protein MLH1-like isoform X1 [K08734]
  113298056: DNA mismatch repair protein MSH2-like [K08735]
  113303031: DNA mismatch repair protein MSH2-like [K08735]
  113283946: DNA mismatch repair protein MSH3-like isoform X1 [K08736]
  113299799: DNA mismatch repair protein MSH7-like [K08737]
  113303707: DNA mismatch repair protein MSH7-like [K08737]
  113333262: DNA mismatch repair protein MSH6-like [K08737]
  113346891: DNA mismatch repair protein MSH6-like [K08737]
  113289615: DNA mismatch repair protein MLH3-like isoform X1 [K08739]
  113293238: replication protein A 32 kDa subunit A-like [K10739]
  113361995: replication protein A 32 kDa subunit A-like [K10739]
  113313188: replication protein A 14 kDa subunit B-like [K10740]
  113321116: replication protein A 14 kDa subunit B-like [K10740]
  113289746: exonuclease 1-like [K10746; EC 3.1.-.-]
  113299914: exonuclease 1-like isoform X1 [K10746; EC 3.1.-.-]
  113313363: DNA ligase 1-like [K10747; EC 6.5.1.1, 6.5.1.6, 6.5.1.7]
  113309711: replication factor C subunit 1-like [K10754]
  113322132: replication factor C subunit 1-like [K10754]
  113274864: replication factor C subunit 2 [K10755]
  113286288: replication factor C subunit 2-like [K10755]
  113301144: replication factor C subunit 2 [K10755]
  113332605: replication factor C subunit 2-like [K10755]
  113271971: uncharacterized protein LOC113271971 [K10756]
  113271973: replication factor C subunit 3-like [K10756]
  113291229: uncharacterized protein LOC113291229 [K10756]
  113304980: uncharacterized protein LOC113304980 [K10756]
  113308552: replication factor C subunit 3-like [K10756]
  113318545: uncharacterized protein LOC113318545 [K10756]
  113320507: replication factor C subunit 3-like [K10756]
  113346287: replication factor C subunit 3-like isoform X1 [K10756]
  113356413: replication factor C subunit 3-like [K10756]
  113315060: DNA mismatch repair protein PMS1-like isoform X1 [K10858]
